Isoleucine, leucine, valine biosynthesis in Elusimicrobium minutum Pei191

Genome GCF_000020145.1 (Other_Bacteria); 4 of 11 orthologous groups present.

- LeuA, Isopropylmalate synthase (COG0119; EC 2.3.3.13): EMIN_RS02060 (WP_012414573.1, 416 aa)
- LeuC, 3-isopropylmalate dehydratase large subunit (COG0065; EC 4.2.1.33): EMIN_RS02065 (WP_012414574.1, 418 aa)
- LeuD, 3-isopropylmalate dehydratase small subunit (COG0066; EC 4.2.1.33): EMIN_RS02070 (WP_012414575.1, 164 aa)
- AspB, Alanine aminotransferase (COG0436; EC 2.6.1.2): EMIN_RS03865 (WP_012414919.1, 401 aa), EMIN_RS05185 (WP_012415182.1, 409 aa)
Not found in this genome: IlvA (COG1171), IlvB (COG0028), IlvH (COG0440), IlvC (COG0059), IlvD (COG0129), IlvE (COG0115), TyrB (COG1448)
